Pathway: Fatty acid degradation - Kolteria novifilia
KEGG pathway knv00071
Organism: Kolteria novifilia (Prokaryotes > Bacteria > Planctomycetota > Kolteria)
Derived from the reference map by orthology, which does not show that the pathway is active here.
Only part of this genome's gene assignments is listed here.
Class: Metabolism > Lipid metabolism

beta-Oxidation (module M00087, partly present)
Step 1: Palmitoyl-CoA => trans-Hexadec-2-enoyl-CoA. Reaction R01279.
Step 2: trans-Hexadec-2-enoyl-CoA <=> (S)-3-Hydroxyhexadecanoyl-CoA. (S)-3-Hydroxyhexadecanoyl-CoA <=> trans-Hexadec-2-enoyl-CoA + H2O (R04738, EC 4.2.1.17). Catalysed by 3-hydroxyacyl-CoA dehydrogenase / enoyl-CoA hydratase / 3-hydroxybutyryl-CoA epimerase: fadJ (Pan216_35980); 3-hydroxyacyl-CoA dehydrogenase / enoyl-CoA hydratase / 3-hydroxybutyryl-CoA epimerase / enoyl-CoA isomerase: fadB (Pan216_41170).
Step 3: (S)-3-Hydroxyhexadecanoyl-CoA <=> 3-Oxopalmitoyl-CoA. (S)-3-Hydroxyhexadecanoyl-CoA + NAD+ <=> 3-Oxopalmitoyl-CoA + NADH + H+ (R04737, EC 1.1.1.35). Catalysed by 3-hydroxyacyl-CoA dehydrogenase / enoyl-CoA hydratase / 3-hydroxybutyryl-CoA epimerase: fadJ; 3-hydroxyacyl-CoA dehydrogenase / enoyl-CoA hydratase / 3-hydroxybutyryl-CoA epimerase / enoyl-CoA isomerase: fadB.
Step 4: 3-Oxopalmitoyl-CoA <=> Tetradecanoyl-CoA + Acetyl-CoA. Tetradecanoyl-CoA + Acetyl-CoA <=> CoA + 3-Oxopalmitoyl-CoA (R03991, EC 2.3.1.16). Catalysed by acetyl-CoA acyltransferase: fadA (Pan216_41160).
Step 5: Tetradecanoyl-CoA => trans-Tetradec-2-enoyl-CoA. Reaction R03990.
Step 6: trans-Tetradec-2-enoyl-CoA <=> (S)-3-Hydroxytetradecanoyl-CoA. (S)-3-Hydroxytetradecanoyl-CoA <=> trans-Tetradec-2-enoyl-CoA + H2O (R04740, EC 4.2.1.17). Catalysed by 3-hydroxyacyl-CoA dehydrogenase / enoyl-CoA hydratase / 3-hydroxybutyryl-CoA epimerase: fadJ; 3-hydroxyacyl-CoA dehydrogenase / enoyl-CoA hydratase / 3-hydroxybutyryl-CoA epimerase / enoyl-CoA isomerase: fadB.
Step 7: (S)-3-Hydroxytetradecanoyl-CoA <=> 3-Oxotetradecanoyl-CoA. (S)-3-Hydroxytetradecanoyl-CoA + NAD+ <=> 3-Oxotetradecanoyl-CoA + NADH (R04739, EC 1.1.1.35). Catalysed by 3-hydroxyacyl-CoA dehydrogenase / enoyl-CoA hydratase / 3-hydroxybutyryl-CoA epimerase: fadJ; 3-hydroxyacyl-CoA dehydrogenase / enoyl-CoA hydratase / 3-hydroxybutyryl-CoA epimerase / enoyl-CoA isomerase: fadB.
Step 8: 3-Oxotetradecanoyl-CoA <=> Lauroyl-CoA + Acetyl-CoA. Lauroyl-CoA + Acetyl-CoA <=> CoA + 3-Oxotetradecanoyl-CoA (R03858, EC 2.3.1.16). Catalysed by acetyl-CoA acyltransferase: fadA.
Step 9: Lauroyl-CoA => 2-trans-Dodecenoyl-CoA. Reaction R03857.
Step 10: 2-trans-Dodecenoyl-CoA <=> (S)-3-Hydroxydodecanoyl-CoA. (S)-3-Hydroxydodecanoyl-CoA <=> 2-trans-Dodecenoyl-CoA + H2O (R04170, EC 4.2.1.17). Catalysed by 3-hydroxyacyl-CoA dehydrogenase / enoyl-CoA hydratase / 3-hydroxybutyryl-CoA epimerase: fadJ; 3-hydroxyacyl-CoA dehydrogenase / enoyl-CoA hydratase / 3-hydroxybutyryl-CoA epimerase / enoyl-CoA isomerase: fadB.
Step 11: (S)-3-Hydroxydodecanoyl-CoA <=> 3-Oxododecanoyl-CoA. (S)-3-Hydroxydodecanoyl-CoA + NAD+ <=> 3-Oxododecanoyl-CoA + NADH + H+ (R04741, EC 1.1.1.35). Catalysed by 3-hydroxyacyl-CoA dehydrogenase / enoyl-CoA hydratase / 3-hydroxybutyryl-CoA epimerase: fadJ; 3-hydroxyacyl-CoA dehydrogenase / enoyl-CoA hydratase / 3-hydroxybutyryl-CoA epimerase / enoyl-CoA isomerase: fadB.
Step 12: 3-Oxododecanoyl-CoA <=> Decanoyl-CoA + Acetyl-CoA. Decanoyl-CoA + Acetyl-CoA <=> CoA + 3-Oxododecanoyl-CoA (R04742, EC 2.3.1.16). Catalysed by acetyl-CoA acyltransferase: fadA.
Step 13: Decanoyl-CoA => trans-Dec-2-enoyl-CoA. Reaction R04754.
Step 14: trans-Dec-2-enoyl-CoA <=> (S)-Hydroxydecanoyl-CoA. (S)-Hydroxydecanoyl-CoA <=> trans-Dec-2-enoyl-CoA + H2O (R04744, EC 4.2.1.17). Catalysed by 3-hydroxyacyl-CoA dehydrogenase / enoyl-CoA hydratase / 3-hydroxybutyryl-CoA epimerase: fadJ; 3-hydroxyacyl-CoA dehydrogenase / enoyl-CoA hydratase / 3-hydroxybutyryl-CoA epimerase / enoyl-CoA isomerase: fadB.
Step 15: (S)-Hydroxydecanoyl-CoA <=> 3-Oxodecanoyl-CoA. Reaction R04743.
Step 16: 3-Oxodecanoyl-CoA <=> Octanoyl-CoA + Acetyl-CoA. Octanoyl-CoA + Acetyl-CoA <=> CoA + 3-Oxodecanoyl-CoA (R03778, EC 2.3.1.16). Catalysed by acetyl-CoA acyltransferase: fadA.
Step 17: Octanoyl-CoA => trans-Oct-2-enoyl-CoA. Reaction R03777.
Step 18: trans-Oct-2-enoyl-CoA <=> (S)-3-Hydroxyoctanoyl-CoA. (S)-3-Hydroxyoctanoyl-CoA <=> trans-Oct-2-enoyl-CoA + H2O (R04746, EC 4.2.1.17). Catalysed by 3-hydroxyacyl-CoA dehydrogenase / enoyl-CoA hydratase / 3-hydroxybutyryl-CoA epimerase: fadJ; 3-hydroxyacyl-CoA dehydrogenase / enoyl-CoA hydratase / 3-hydroxybutyryl-CoA epimerase / enoyl-CoA isomerase: fadB.
Step 19: (S)-3-Hydroxyoctanoyl-CoA <=> 3-Oxooctanoyl-CoA. (S)-3-Hydroxyoctanoyl-CoA + NAD+ <=> 3-Oxooctanoyl-CoA + NADH + H+ (R04745, EC 1.1.1.35). Catalysed by 3-hydroxyacyl-CoA dehydrogenase / enoyl-CoA hydratase / 3-hydroxybutyryl-CoA epimerase: fadJ; 3-hydroxyacyl-CoA dehydrogenase / enoyl-CoA hydratase / 3-hydroxybutyryl-CoA epimerase / enoyl-CoA isomerase: fadB.
Step 20: 3-Oxooctanoyl-CoA <=> Hexanoyl-CoA + Acetyl-CoA. Hexanoyl-CoA + Acetyl-CoA <=> CoA + 3-Oxooctanoyl-CoA (R04747, EC 2.3.1.16). Catalysed by acetyl-CoA acyltransferase: fadA.
Step 21: Hexanoyl-CoA => trans-Hex-2-enoyl-CoA. Reaction R04751.
Step 22: trans-Hex-2-enoyl-CoA <=> (S)-Hydroxyhexanoyl-CoA. (S)-Hydroxyhexanoyl-CoA <=> trans-Hex-2-enoyl-CoA + H2O (R04749, EC 4.2.1.17). Catalysed by 3-hydroxyacyl-CoA dehydrogenase / enoyl-CoA hydratase / 3-hydroxybutyryl-CoA epimerase: fadJ; 3-hydroxyacyl-CoA dehydrogenase / enoyl-CoA hydratase / 3-hydroxybutyryl-CoA epimerase / enoyl-CoA isomerase: fadB.
Step 23: (S)-Hydroxyhexanoyl-CoA <=> 3-Oxohexanoyl-CoA. (S)-Hydroxyhexanoyl-CoA + NAD+ <=> 3-Oxohexanoyl-CoA + NADH + H+ (R04748, EC 1.1.1.35). Catalysed by 3-hydroxyacyl-CoA dehydrogenase / enoyl-CoA hydratase / 3-hydroxybutyryl-CoA epimerase: fadJ; 3-hydroxyacyl-CoA dehydrogenase / enoyl-CoA hydratase / 3-hydroxybutyryl-CoA epimerase / enoyl-CoA isomerase: fadB.
Step 24: 3-Oxohexanoyl-CoA <=> Butanoyl-CoA + Acetyl-CoA. Acetyl-CoA + Butanoyl-CoA <=> CoA + 3-Oxohexanoyl-CoA (R01177, EC 2.3.1.16). Catalysed by acetyl-CoA acyltransferase: fadA.
Step 25: Butanoyl-CoA => Crotonoyl-CoA. Reaction R01175.
Step 26: Crotonoyl-CoA <=> (S)-3-Hydroxybutanoyl-CoA. (S)-3-Hydroxybutanoyl-CoA <=> Crotonoyl-CoA + H2O (R03026, EC 4.2.1.17). Catalysed by 3-hydroxyacyl-CoA dehydrogenase / enoyl-CoA hydratase / 3-hydroxybutyryl-CoA epimerase: fadJ; 3-hydroxyacyl-CoA dehydrogenase / enoyl-CoA hydratase / 3-hydroxybutyryl-CoA epimerase / enoyl-CoA isomerase: fadB.
Step 27: (S)-3-Hydroxybutanoyl-CoA <=> Acetoacetyl-CoA. (S)-3-Hydroxybutanoyl-CoA + NAD+ <=> Acetoacetyl-CoA + NADH + H+ (R01975, EC 1.1.1.35). Catalysed by 3-hydroxyacyl-CoA dehydrogenase / enoyl-CoA hydratase / 3-hydroxybutyryl-CoA epimerase: fadJ; 3-hydroxyacyl-CoA dehydrogenase / enoyl-CoA hydratase / 3-hydroxybutyryl-CoA epimerase / enoyl-CoA isomerase: fadB.
Step 28: Acetoacetyl-CoA <=> Acetyl-CoA. 2 Acetyl-CoA <=> CoA + Acetoacetyl-CoA (R00238, EC 2.3.1.16). Catalysed by acetyl-CoA acyltransferase: fadA.

Further reactions
* Hexadecanoic acid <=> Palmitoyl-CoA. ATP + Hexadecanoic acid + CoA <=> AMP + Palmitoyl-CoA + Diphosphate (R01280, EC 6.2.1.3). Catalysed by long-chain-fatty-acid---CoA ligase: lcfB_1 (Pan216_26500), lcfB_2 (Pan216_34400).
* (S)-3-Hydroxybutanoyl-CoA <=> (R)-3-Hydroxybutanoyl-CoA (R03276, EC 5.1.2.3). Catalysed by 3-hydroxyacyl-CoA dehydrogenase / enoyl-CoA hydratase / 3-hydroxybutyryl-CoA epimerase: fadJ; 3-hydroxyacyl-CoA dehydrogenase / enoyl-CoA hydratase / 3-hydroxybutyryl-CoA epimerase / enoyl-CoA isomerase: fadB.
* Acyl-carrier protein + Long-chain fatty acid <=> Long-chain acyl-[acyl-carrier protein]. ATP + Long-chain fatty acid + Acyl-carrier protein <=> AMP + Diphosphate + Long-chain acyl-[acyl-carrier protein] (R01406, EC 6.2.1.20). Catalysed by acyl-[acyl-carrier-protein]-phospholipid O-acyltransferase / long-chain-fatty-acid--[acyl-carrier-protein] ligase: aas_1 (Pan216_16440), aas_2 (Pan216_18700).
* cis,cis-3,6-Dodecadienoyl-CoA <=> trans,cis-Lauro-2,6-dienoyl-CoA (R04756, EC 5.3.3.8). Catalysed by 3-hydroxyacyl-CoA dehydrogenase / enoyl-CoA hydratase / 3-hydroxybutyryl-CoA epimerase / enoyl-CoA isomerase: fadB.
* Primary alcohol <=> Aldehyde. Primary alcohol + NAD+ <=> Aldehyde + NADH + H+ (R00623, EC 1.1.1.1). Catalysed by alcohol dehydrogenase: yueD (Pan216_56900).
* Aldehyde <=> Fatty acid. Aldehyde + NAD+ + H2O <=> Fatty acid + NADH + H+ (R00631, EC 1.2.1.3). Catalysed by aldehyde dehydrogenase (NAD+): betB (Pan216_44850).

Modules complete in this genome
* beta-Oxidation, acyl-CoA synthesis (M00086)
